Organism: Gimesia aquarii. Proteins placed by automatic annotation (unreviewed entries).

Member: preQ1 synthase (EC 1.7.1.13). Genes: queF (V202x_46210, A0A517X132)
  7-aminomethyl-7-carbaguanine + 2 NADP(+) = 7-cyano-7-carbaguanine + 2 NADPH + 3 H(+) [RHEA:13409]
Member: tRNA-guanosine(34) preQ1 transglycosylase (EC 2.4.2.29). Genes: tgt (V202x_24970, A0A517WV38)
  7-aminomethyl-7-carbaguanine + guanosine(34) in tRNA = 7-aminomethyl-7-carbaguanosine(34) in tRNA + guanine [RHEA:24104]
Member: S-adenosylmethionine:tRNA ribosyltransferase-isomerase (EC 2.4.99.17). Genes: queA (V202x_29130, A0A517WWC2)
  7-aminomethyl-7-carbaguanosine(34) in tRNA + S-adenosyl-L-methionine = epoxyqueuosine(34) in tRNA + adenine + L-methionine + 2 H(+) [RHEA:32155]

Pathway: tRNA-queuosine biosynthesis (trna modification) in Gimesia aquarii.
